Organism: Solanum lycopersicum

Ligands in cell-cell communication lists:
K4B2E5: listed by PlantPhoneDB; from orthologs
K4B2E7: listed by PlantPhoneDB; from orthologs
K4BNT8: listed by PlantPhoneDB; from orthologs
K4BXK6: listed by PlantPhoneDB; from orthologs
K4C0V7: listed by PlantPhoneDB; from orthologs
K4C1R5: listed by PlantPhoneDB; from orthologs
K4C1S0: listed by PlantPhoneDB; from orthologs
K4C1S1: listed by PlantPhoneDB; from orthologs
K4C5D2: listed by PlantPhoneDB; from orthologs
K4C5J7: listed by PlantPhoneDB; from orthologs
K4CCL2: listed by PlantPhoneDB; from orthologs

Receptor: K4CUG9